Organism: Hyphomonas oceanitis SCH89. Proteins placed by automatic annotation (unreviewed entries).

Sub-pathway: L-histidine from 5-phospho-alpha-D-ribose 1-diphosphate
Step 1 of 9: ATP phosphoribosyltransferase (EC 2.4.2.17). Genes: HOC_04027 (A0A059GAV3)
  1-(5-phospho-beta-D-ribosyl)-ATP + diphosphate = 5-phospho-alpha-D-ribose 1-diphosphate + ATP [RHEA:18473]
Step 2 of 9: phosphoribosyl-ATP diphosphatase (EC 3.6.1.31). Genes: HOC_19886 (A0A059G187)
  1-(5-phospho-beta-D-ribosyl)-ATP + H2O = 1-(5-phospho-beta-D-ribosyl)-5'-AMP + diphosphate + H(+) [RHEA:22828]
Step 3 of 9: phosphoribosyl-AMP cyclohydrolase (EC 3.5.4.19); phosphoribosyl-ATP diphosphatase (EC 3.6.1.31). Genes: hisI (HOC_05883, A0A059GAC2)
  1-(5-phospho-beta-D-ribosyl)-5'-AMP + H2O = 1-(5-phospho-beta-D-ribosyl)-5-[(5-phospho-beta-D-ribosylamino)methylideneamino]imidazole-4-carboxamide [RHEA:20049]
  1-(5-phospho-beta-D-ribosyl)-ATP + H2O = 1-(5-phospho-beta-D-ribosyl)-5'-AMP + diphosphate + H(+) [RHEA:22828]
Step 4 of 9: 1-(5-phosphoribosyl)-5-[(5-phosphoribosylamino)methylideneamino]imidazole-4-carboxamide isomerase (EC 5.3.1.16). Genes: hisA (HOC_19981, A0A059G1X1)
  1-(5-phospho-beta-D-ribosyl)-5-[(5-phospho-beta-D-ribosylamino)methylideneamino]imidazole-4-carboxamide = 5-[(5-phospho-1-deoxy-D-ribulos-1-ylimino)methylamino]-1-(5-phospho-beta-D-ribosyl)imidazole-4-carboxamide [RHEA:15469]
Step 5 of 9: imidazole glycerol-phosphate synthase (EC 4.3.2.10). Genes: hisF (HOC_19891, A0A059G123)
  5-[(5-phospho-1-deoxy-D-ribulos-1-ylimino)methylamino]-1-(5-phospho-beta-D-ribosyl)imidazole-4-carboxamide + L-glutamine = D-erythro-1-(imidazol-4-yl)glycerol 3-phosphate + 5-amino-1-(5-phospho-beta-D-ribosyl)imidazole-4-carboxamide + L-glutamate + H(+) [RHEA:24793]
Step 5 of 9: imidazole glycerol-phosphate synthase (EC 4.3.2.10); glutaminase (EC 3.5.1.2). Genes: hisH (HOC_05458, A0A059G9Q9)
  5-[(5-phospho-1-deoxy-D-ribulos-1-ylimino)methylamino]-1-(5-phospho-beta-D-ribosyl)imidazole-4-carboxamide + L-glutamine = D-erythro-1-(imidazol-4-yl)glycerol 3-phosphate + 5-amino-1-(5-phospho-beta-D-ribosyl)imidazole-4-carboxamide + L-glutamate + H(+) [RHEA:24793]
  L-glutamine + H2O = L-glutamate + NH4(+) [RHEA:15889]
Step 6 of 9: imidazoleglycerol-phosphate dehydratase (EC 4.2.1.19). Genes: hisB (HOC_05468, A0A059G8Y4)
  D-erythro-1-(imidazol-4-yl)glycerol 3-phosphate = 3-(imidazol-4-yl)-2-oxopropyl phosphate + H2O [RHEA:11040]
Step 7 of 9: histidinol-phosphate transaminase (EC 2.6.1.9). Genes: hisC (HOC_17169, A0A059G2X3)
  L-histidinol phosphate + 2-oxoglutarate = 3-(imidazol-4-yl)-2-oxopropyl phosphate + L-glutamate [RHEA:23744]
Step 9 of 9: histidinol dehydrogenase (EC 1.1.1.23). Genes: hisD (HOC_08152, A0A059G7V8)
  L-histidinol + 2 NAD(+) + H2O = L-histidine + 2 NADH + 3 H(+) [RHEA:20641]

Pathway: L-histidine biosynthesis (amino-acid biosynthesis) in Hyphomonas oceanitis SCH89.
